# Oxidative phosphorylation - Terribacillus sp. DMT04
KEGG pathway taid00190
Organism: Terribacillus sp. DMT04 (Prokaryotes > Bacteria > Bacilli > Terribacillus)
Derived from the reference map by orthology, which does not show that the pathway is active here.
Class: Metabolism > Energy metabolism

## Reactions
  Succinate + Quinone => Fumarate + Hydroquinone. Quinone + Succinate <=> Hydroquinone + Fumarate (R02164, EC 1.3.5.1). Catalysed by succinate dehydrogenase flavoprotein subunit: sdhA (KS242_11495); succinate dehydrogenase iron-sulfur subunit: sdhB (KS242_11490); succinate dehydrogenase cytochrome b subunit: KS242_11500.

## Other genes on the map
  KS242_01855: NAD(P)/FAD-dependent oxidoreductase [K03885; EC 1.6.5.9]
  KS242_12290: NAD(P)/FAD-dependent oxidoreductase [K03885; EC 1.6.5.9]
  cyoE (KS242_07370): heme o synthase [K02257; EC 2.5.1.141]
  KS242_07365: heme A synthase [K02259; EC 1.17.99.9]
  qoxD (KS242_12570): cytochrome aa3 quinol oxidase subunit IV [K02829; EC 7.1.1.5]
  qoxC (KS242_12575): cytochrome aa3 quinol oxidase subunit III [K02828; EC 7.1.1.5]
  qoxB (KS242_12580): cytochrome aa3 quinol oxidase subunit I [K02827; EC 7.1.1.5]
  qoxA (KS242_12585): cytochrome aa3 quinol oxidase subunit II [K02826; EC 7.1.1.5]
  KS242_05265: cytochrome ubiquinol oxidase subunit I [K00425; EC 7.1.1.7]
  KS242_07220: cytochrome ubiquinol oxidase subunit I [K00425; EC 7.1.1.7]
  cydB (KS242_05270): cytochrome d ubiquinol oxidase subunit II [K00426; EC 7.1.1.7]
  KS242_07225: cytochrome d ubiquinol oxidase subunit II [K00426; EC 7.1.1.7]
  atpA (KS242_14315): F0F1 ATP synthase subunit alpha [K02111; EC 7.1.2.2, 7.2.2.1]
  atpD (KS242_14305): F0F1 ATP synthase subunit beta [K02112; EC 7.1.2.2, 7.2.2.1]
  KS242_14310: F0F1 ATP synthase subunit gamma [K02115]
  KS242_14320: F0F1 ATP synthase subunit delta [K02113]
  KS242_14300: F0F1 ATP synthase subunit epsilon [K02114]
  atpB (KS242_14335): F0F1 ATP synthase subunit A [K02108]
  atpF (KS242_14325): F0F1 ATP synthase subunit B [K02109]
  atpE (KS242_14330): F0F1 ATP synthase subunit C [K02110]
  KS242_02210: manganese-dependent inorganic pyrophosphatase [K15986; EC 3.6.1.1]
  ppaX (KS242_13075): pyrophosphatase PpaX [K06019; EC 3.6.1.1]
  KS242_13740: RNA degradosome polyphosphate kinase [K00937; EC 2.7.4.1]

## Modules complete in this genome
  Cytochrome aa3-600 menaquinol oxidase (M00416)
  F-type ATPase, prokaryotes and chloroplasts (M00157)
